MapMan bin: Protein biosynthesis > mRNA quality control > NMD Nonsense-Mediated Decay
Species: Chara braunii
Database: MapMan bin assignment (PLAZA 5.0)
Identifier: 17.3.2
Parent bin: Protein biosynthesis > mRNA quality control
Child terms with annotated genes: Protein biosynthesis > mRNA quality control > NMD Nonsense-Mediated Decay > eRF1-eRF3 aberrant mRNA detection complex (3); Protein biosynthesis > mRNA quality control > NMD Nonsense-Mediated Decay > SMG1C protein kinase complex (2); Protein biosynthesis > mRNA quality control > NMD Nonsense-Mediated Decay > effector protein (UPF1) (2); Protein biosynthesis > mRNA quality control > NMD Nonsense-Mediated Decay > co-effector protein (UPF2) (1); Protein biosynthesis > mRNA quality control > NMD Nonsense-Mediated Decay > co-effector protein (UPF3) (1); Protein biosynthesis > mRNA quality control > NMD Nonsense-Mediated Decay > effector protein (SMG7) (1)

Protein biosynthesis > mRNA quality control > NMD Nonsense-Mediated Decay > eRF1-eRF3 aberrant mRNA detection complex (3):
CBR_g22389 CBR_g45510 CBR_g45513

Protein biosynthesis > mRNA quality control > NMD Nonsense-Mediated Decay > SMG1C protein kinase complex (2):
CBR_g24301, CBR_g8254

Protein biosynthesis > mRNA quality control > NMD Nonsense-Mediated Decay > effector protein (UPF1) (2):
CBR_g39626, CBR_g8052

Protein biosynthesis > mRNA quality control > NMD Nonsense-Mediated Decay > co-effector protein (UPF2) (1):
CBR_g19436

Protein biosynthesis > mRNA quality control > NMD Nonsense-Mediated Decay > co-effector protein (UPF3) (1):
CBR_g36287

Protein biosynthesis > mRNA quality control > NMD Nonsense-Mediated Decay > effector protein (SMG7) (1):
CBR_g38493
